Glycerol degradation via glycerol kinase pathway in Operophtera brumata

Class: Polyol metabolism. Proteins placed by automatic annotation (unreviewed entries).

Other members. Genes: OBRU01_14221 (A0A0L7L746), OBRU01_14121 (A0A0L7L863), OBRU01_01361 (A0A0L7LU01)
